Lipoprotein biosynthesis (signal peptide cleavage) in Paraoerskovia marina

Class: Protein modification. Proteins placed by automatic annotation (unreviewed entries).

Other members. Genes: lspA (SAMN04489860_1961, A0A1H1TP64)
